Organism: Actinomadura rubteroloni. Proteins placed by automatic annotation (unreviewed entries).

Sub-pathway: D-ribose 5-phosphate from beta-D-ribopyranose
Step 2 of 2: ribokinase (EC 2.7.1.15). Genes: rbsK (BTM25_45950, A0A2P4UEK3)
  D-ribose + ATP = D-ribose 5-phosphate + ADP + H(+) [RHEA:13697]

Pathway: D-ribose degradation (carbohydrate metabolism) in Actinomadura rubteroloni.
